Clusters of the STRING functional association network
Organism: Nelumbo nucifera

Prolamin-like, and CRAL/TRIO, N-terminal domain: LOC104589426, LOC104593023, LOC104595734, LOC104600153, LOC104601806
Protein WVD2-like 5/6, and TPX2: LOC104588394, LOC104595469, LOC104592447, LOC104595402, LOC104607230
Mixed, incl. Late embryogenesis abundant protein 1/2/D7, and Seed maturation protein: LOC104586195, LOC104586352, LOC104588243, LOC104589684, LOC104586637, LOC104589047, LOC104592838, LOC104590681, LOC104590436, LOC104595621, LOC104592625, LOC104596543, LOC104595614, LOC104596106, LOC104597438, LOC104594286, LOC104595618, LOC104595456, LOC104599822, LOC104596756, LOC104596545, LOC104600592, LOC104600842, LOC104599429, LOC104597555, LOC104600708, LOC104600609, LOC104598918, LOC104603164, LOC104603353, LOC104604588, LOC104600988, LOC104604356, LOC104606491, LOC104607554, LOC104608188, LOC104608419, LOC104606718, LOC104610432, LOC104606928, LOC104610792, LOC104613077, LOC104613137, LOC104610577, LOC104611694, LOC104611702, LOC104613029, LOC104592624, LOC109114540, LOC104601943, LOC104606008, LOC104604133, LOC104608723, LOC104613199
Mixed, incl. Late embryogenesis abundant protein 1/2/D7, and Seed maturation protein: LOC104586195, LOC104586352, LOC104588243, LOC104589047, LOC104592838, LOC104590681, LOC104590436, LOC104595621, LOC104592625, LOC104596543, LOC104595614, LOC104596106, LOC104597438, LOC104595618, LOC104595456, LOC104599822, LOC104596756, LOC104596545, LOC104600592, LOC104600842, LOC104599429, LOC104597555, LOC104600609, LOC104598918, LOC104603164, LOC104603353, LOC104604588, LOC104600988, LOC104604356, LOC104606491, LOC104607554, LOC104608188, LOC104608419, LOC104606718, LOC104610432, LOC104610792, LOC104613077, LOC104613137, LOC104610577, LOC104611694, LOC104611702, LOC104613029, LOC104592624, LOC109114540, LOC104601943, LOC104606008, LOC104604133, LOC104608723, LOC104613199
Mixed, incl. Seed maturation protein, and X-domain of DnaJ-containing: LOC104586352, LOC104588243, LOC104592838, LOC104590681, LOC104590436, LOC104595621, LOC104592625, LOC104596543, LOC104595614, LOC104596106, LOC104597438, LOC104595618, LOC104599822, LOC104596756, LOC104596545, LOC104599429, LOC104598918, LOC104603164, LOC104603353, LOC104600988, LOC104604356, LOC104607554, LOC104608188, LOC104608419, LOC104606718, LOC104610792, LOC104610577, LOC104611694, LOC104611702, LOC104613029, LOC104601943, LOC104604133, LOC104608723
Mixed, incl. Seed maturation protein, and CAP160 repeat: LOC104588243, LOC104592838, LOC104590681, LOC104595621, LOC104592625, LOC104596543, LOC104596106, LOC104597438, LOC104599822, LOC104596545, LOC104599429, LOC104603164, LOC104600988, LOC104607554, LOC104608188, LOC104608419, LOC104610577, LOC104611694, LOC104611702, LOC104601943, LOC104608723
Mixed, incl. CAP160 repeat, and Seed maturation protein: LOC104588243, LOC104592838, LOC104595621, LOC104596543, LOC104596106, LOC104599822, LOC104599429, LOC104603164, LOC104600988, LOC104607554, LOC104608188, LOC104610577, LOC104611694, LOC104601943, LOC104608723
Mixed, incl. CAP160 repeat, and X-domain of DnaJ-containing: LOC104588243, LOC104592838, LOC104595621, LOC104596106, LOC104599429, LOC104603164, LOC104608188, LOC104610577, LOC104601943, LOC104608723
CAP160 repeat, and X-domain of DnaJ-containing: LOC104596106, LOC104599429, LOC104608188, LOC104610577, LOC104608723
Cytochrome c oxidase copper chaperone, and Erv1 / Alr family: LOC104591483, LOC104594290, LOC104607236, LOC104608843, LOC104611986
Oil body-associated protein-like, and Seed maturation protein: LOC104590681, LOC104592625, LOC104597438, LOC104608419, LOC104611702
Mixed, incl. Dehydrin, and CYC/TB1, R domain: LOC104586352, LOC104590436, LOC104595614, LOC104595618, LOC104596756, LOC104598918, LOC104603353, LOC104604356, LOC104610792, LOC104604133
CYC/TB1, R domain, and Dehydrin: LOC104586352, LOC104590436, LOC104595614, LOC104603353, LOC104610792
Mixed, incl. Late embryogenesis abundant protein 1/2/D7, and Late embryogenesis abundant (LEA) group 1: LOC104586195, LOC104589047, LOC104595456, LOC104600592, LOC104600842, LOC104597555, LOC104600609, LOC104604588, LOC104606491, LOC104610432, LOC104613077, LOC104613137, LOC104592624, LOC109114540, LOC104606008, LOC104613199
Mixed, incl. Late embryogenesis abundant (LEA) group 1 , and Late embryogenesis abundant protein 1/2/D7: LOC104586195, LOC104595456, LOC104600842, LOC104597555, LOC104600609, LOC104604588, LOC104606491, LOC104610432, LOC104613077, LOC104592624, LOC109114540
Late embryogenesis abundant (LEA) group 1 , and Late embryogenesis abundant protein 1/2/D7: LOC104595456, LOC104597555, LOC104606491, LOC104610432, LOC104592624
Glucose transmembrane transporter activity, and UDP-xylose transmembrane transport: LOC104589684, LOC104586637, LOC104594286, LOC104600708, LOC104606928
Exine, and Promoter-specific chromatin binding: LOC104587726, LOC104591205, LOC104596814, LOC104599260, LOC104606072
Mixed, incl. Regulation of myeloid cell differentiation: LOC104604431, LOC104600814, LOC104606215, LOC104612736, LOC109114528
Mixed, incl. Anaerobic respiration, and Protein of unknown function DUF1138: LOC104585889, LOC104585572, LOC104590085, LOC104586126, LOC104591008, LOC104591302, LOC104590465, LOC104593210, LOC104591661, LOC104597064, LOC104595702, LOC104597889, LOC104599397, LOC104599780, LOC104596964, LOC104601388, LOC104597380, LOC104597528, LOC104598850, LOC104601233, LOC104598926, LOC104599440, LOC104603107, LOC104603523, LOC104605203, LOC104602168, LOC104605139, LOC104603496, LOC104608217, LOC104605085, LOC104608815, LOC104609017, LOC104609295, LOC104606184, LOC104611376, LOC104612513, LOC104600379, LOC104607097
Mixed, incl. PDDEXK-like family of unknown function, and Hs1pro-1 N-terminus: LOC104585572, LOC104591008, LOC104590465, LOC104591661, LOC104597889, LOC104599397, LOC104599780, LOC104596964, LOC104597528, LOC104598850, LOC104601233, LOC104603107, LOC104603523, LOC104602168, LOC104605139, LOC104603496, LOC104608217, LOC104605085, LOC104609295, LOC104600379
Mixed, incl. PDDEXK-like family of unknown function, and Hs1pro-1 N-terminus: LOC104585572, LOC104590465, LOC104591661, LOC104599397, LOC104596964, LOC104597528, LOC104601233, LOC104603107, LOC104603523, LOC104602168, LOC104603496, LOC104608217, LOC104605085, LOC104609295, LOC104600379
PDDEXK-like family of unknown function, and Putative O-fucosyltransferase, plant: LOC104590465, LOC104597528, LOC104603107, LOC104602168, LOC104603496
PDDEXK-like family of unknown function, and Protein of unknown function DUF761, plant: LOC104585572, LOC104599397, LOC104603523, LOC104608217, LOC104605085, LOC104600379
Protein BIG GRAIN 1-like, and GTP binding: LOC104591008, LOC104597889, LOC104599780, LOC104598850, LOC104605139
Mixed, incl. Anaerobic respiration, and Protein of unknown function DUF1138: LOC104585889, LOC104590085, LOC104586126, LOC104591302, LOC104593210, LOC104597064, LOC104595702, LOC104601388, LOC104597380, LOC104599440, LOC104605203, LOC104608815, LOC104609017, LOC104611376, LOC104612513, LOC104607097
Mixed, incl. Protein of unknown function DUF1138: LOC104585889, LOC104586126, LOC104597064, LOC104595702, LOC104597380, LOC104599440, LOC104609017
Mixed, incl. Membrane insertase activity, and TatD related DNase: LOC104589646, LOC104594805, LOC104591571, LOC104598432, LOC104599170, LOC104599205, LOC104600369, LOC104601423, LOC104606154, LOC104609762, LOC104606304, LOC104613002, LOC104613335, LOC104603929
Anaerobic respiration: LOC104590085, LOC104591302, LOC104593210, LOC104601388, LOC104612513
Golgi cis cisterna, and B3 DNA binding domain: LOC104585816, LOC104586606, LOC104594111, LOC104602180, LOC104606503, LOC104586591
Protein transport by the Tat complex, and TatD related DNase: LOC104589646, LOC104599170, LOC104609762, LOC104606304, LOC104613335
Reverse transcriptase (RNA-dependent DNA polymerase), and Integrase, catalytic core: LOC104591179, LOC104591377, LOC104596281, LOC104597356, LOC104596654, LOC104598693, LOC104599848, LOC104607033, LOC104604207, LOC104608255, LOC104609798, LOC104611983, LOC109113913, LOC109114032, LOC109114060, LOC109114186, LOC109114219, LOC109114225, LOC109114264, LOC109114377, LOC109114069, LOC109114370, LOC109114375, LOC109114437, LOC109114470, LOC109114158, LOC109114187, LOC109114175, LOC109114514, LOC109114642, LOC109114716, LOC109114747, LOC109114807, LOC109114988, LOC109115077, LOC109114990, LOC109115183, LOC109115255, LOC109115257, LOC109115364, LOC109115317, LOC109115168, LOC109115244, LOC109115586, LOC109115299, LOC109115705, LOC109115723, LOC109115409, LOC109115420, LOC109115797, LOC109115746, LOC109115550, LOC109115883, LOC109115957, LOC109115726, LOC109115749, LOC109115948, LOC109115952, LOC109115875
Reverse transcriptase (RNA-dependent DNA polymerase), and Integrase, catalytic core: LOC104591377, LOC104596281, LOC104597356, LOC104596654, LOC104598693, LOC104599848, LOC104607033, LOC104604207, LOC104608255, LOC104609798, LOC104611983, LOC109113913, LOC109114032, LOC109114060, LOC109114186, LOC109114219, LOC109114264, LOC109114377, LOC109114069, LOC109114370, LOC109114375, LOC109114437, LOC109114470, LOC109114158, LOC109114175, LOC109114514, LOC109114642, LOC109114716, LOC109114747, LOC109114807, LOC109114988, LOC109115077, LOC109115183, LOC109115255, LOC109115364, LOC109115317, LOC109115168, LOC109115244, LOC109115586, LOC109115299, LOC109115705, LOC109115723, LOC109115409, LOC109115420, LOC109115797, LOC109115746, LOC109115550, LOC109115883, LOC109115957, LOC109115726, LOC109115749, LOC109115948, LOC109115952, LOC109115875
Reverse transcriptase (RNA-dependent DNA polymerase), and DDE transposase retroviral integrase sub-family: LOC104591377, LOC104596281, LOC104597356, LOC104596654, LOC104598693, LOC104599848, LOC104607033, LOC104604207, LOC104608255, LOC104611983, LOC109113913, LOC109114032, LOC109114060, LOC109114186, LOC109114219, LOC109114264, LOC109114370, LOC109114375, LOC109114158, LOC109114175, LOC109114514, LOC109114642, LOC109114716, LOC109114747, LOC109114807, LOC109114988, LOC109115077, LOC109115183, LOC109115255, LOC109115364, LOC109115317, LOC109115168, LOC109115244, LOC109115586, LOC109115723, LOC109115409, LOC109115420, LOC109115797, LOC109115746, LOC109115550, LOC109115883, LOC109115957, LOC109115726, LOC109115749, LOC109115948, LOC109115875
Reverse transcriptase, RNA-dependent DNA polymerase, and DDE transposase retroviral integrase sub-family: LOC104591377, LOC104596281, LOC104597356, LOC104596654, LOC104598693, LOC104599848, LOC104607033, LOC104604207, LOC104608255, LOC104611983, LOC109114032, LOC109114186, LOC109114219, LOC109114264, LOC109114370, LOC109114175, LOC109114514, LOC109114642, LOC109114716, LOC109114807, LOC109114988, LOC109115077, LOC109115183, LOC109115255, LOC109115364, LOC109115317, LOC109115168, LOC109115244, LOC109115586, LOC109115723, LOC109115409, LOC109115797, LOC109115550, LOC109115883, LOC109115957, LOC109115726, LOC109115749, LOC109115948
Reverse transcriptase, RNA-dependent DNA polymerase, and DDE transposase retroviral integrase sub-family: LOC104591377, LOC104596281, LOC104597356, LOC104598693, LOC104599848, LOC104607033, LOC104608255, LOC104611983, LOC109114032, LOC109114186, LOC109114370, LOC109114175, LOC109114514, LOC109114642, LOC109114716, LOC109114807, LOC109114988, LOC109115077, LOC109115183, LOC109115255, LOC109115168, LOC109115723, LOC109115409, LOC109115797, LOC109115883, LOC109115726, LOC109115948
Reverse transcriptase, RNA-dependent DNA polymerase, and DDE transposase retroviral integrase sub-family: LOC104591377, LOC104596281, LOC104598693, LOC104599848, LOC104607033, LOC104608255, LOC104611983, LOC109114032, LOC109114186, LOC109114370, LOC109114175, LOC109114642, LOC109114716, LOC109114807, LOC109115077, LOC109115183, LOC109115255, LOC109115168, LOC109115723, LOC109115409, LOC109115883, LOC109115948
Reverse transcriptase, RNA-dependent DNA polymerase, and DDE transposase retroviral integrase sub-family: LOC104596281, LOC104598693, LOC104608255, LOC104611983, LOC109114370, LOC109114642, LOC109114716, LOC109115183, LOC109115255, LOC109115168, LOC109115723
Mixed, incl. DDE transposase retroviral integrase sub-family, and Reverse transcriptase, RNA-dependent DNA polymerase: LOC104596281, LOC104598693, LOC104608255, LOC104611983, LOC109114370, LOC109115183
Mixed, incl. GAG-pre-integrase domain, and Reverse transcriptase, RNA-dependent DNA polymerase: LOC104591377, LOC104599848, LOC104607033, LOC109114032, LOC109114186, LOC109114175, LOC109114807, LOC109115077, LOC109115409, LOC109115883, LOC109115948
